formaldehyde oxidation VII (THF pathway)

Organism: Hordeum vulgare subsp. vulgare
Source: BarleyCyc enzyme list, placed on PMN pathways by enzyme name (computationally predicted pathway/genome database)

Identifier: PWY-7909
Pathway class: Formaldehyde Oxidation
Linked pathways: formate -> formate assimilation into 5,10-methylenetetrahydrofolate -> formate oxidation to CO2
Evidence in the reference record: computational

Reaction steps:
1. formaldehyde + a tetrahydrofolate => a 5,10-methylenetetrahydrofolate + H2O (EC 2.1.2; RXN-2881; spontaneous)
2. a 5,10-methylenetetrahydrofolate + NADP+ <=> a 5,10-methenyltetrahydrofolate + NADPH (EC 1.5.1.5; METHYLENETHFDEHYDROG-NADP-RXN)
   enzyme: methylenetetrahydrofolate dehydrogenase, encoded by HORVU.MOREX.r3.1HG0022660, HORVU.MOREX.r3.6HG0549790, HORVU.MOREX.r3.5HG0473890
3. a 5,10-methenyltetrahydrofolate + H2O <=> an N10-formyltetrahydrofolate + H+ (EC 3.5.4.9; METHENYLTHFCYCLOHYDRO-RXN)
   enzyme: methenyltetrahydrofolate cyclohydrolase, encoded by HORVU.MOREX.r3.1HG0022660, HORVU.MOREX.r3.6HG0549790, HORVU.MOREX.r3.5HG0473890
4. an N10-formyltetrahydrofolate + H2O => a tetrahydrofolate + formate + H+ (EC 3.5.1.10; FORMYLTHFDEFORMYL-RXN)
   enzyme: formyltetrahydrofolate deformylase, encoded by HORVU.MOREX.r3.4HG0416170

Genes (4): HORVU.MOREX.r3.1HG0022660, HORVU.MOREX.r3.6HG0549790, HORVU.MOREX.r3.5HG0473890, HORVU.MOREX.r3.4HG0416170
